Malonyl-CoA biosynthesis in Roseiarcus fermentans

Class: Lipid metabolism. Proteins placed by automatic annotation (unreviewed entries).

Sub-pathway: malonyl-CoA from acetyl-CoA
Step 1 of 1: biotin carboxylase (EC 6.3.4.14). Genes: DFR50_10785 (A0A366FQ16)
  N(6)-biotinyl-L-lysyl-[protein] + hydrogencarbonate + ATP = N(6)-carboxybiotinyl-L-lysyl-[protein] + ADP + phosphate + H(+) [RHEA:13501]
Step 1 of 1: acetyl-CoA carboxytransferase (EC 2.1.3.15). Genes: accD (DFR50_12429, A0A366F1V3), accA (DFR50_12020, A0A366F780)
  N(6)-carboxybiotinyl-L-lysyl-[protein] + acetyl-CoA = N(6)-biotinyl-L-lysyl-[protein] + malonyl-CoA [RHEA:54728]
